One subsystem of EMBL GEMs Loktanella tamlensis DSM 26879, a genome-scale metabolic model of Loktanella tamlensis DSM 26879: 4 reactions and 1 gene.
The model file names no subsystems; reactions are grouped by the subsystem or pathway that their identifiers have in BiGG, VMH, KEGG or MetaCyc, so a group may be only a fragment of its pathway.

1. Benzoylsuccinyl-CoA thiolase
   CoA + 4 H+ + O-Succinylbenzoyl-CoA <-> Succinyl-CoA + Benzoyl-CoA  (cytosol)

2. Succinyl:benzoate CoA transferase
   4 H+ + Succinyl-CoA + Benzoate <-> Succinate + Benzoyl-CoA  (cytosol)

3. Benzaldehyde dehydrogenase, EC 1.2.1.29
   H2O + NAD+ + Benzaldehyde -> 2 H+ + NADH + Benzoate  (cytosol)
   Genes: WP_090201800.1

4. VNDH 2, EC 1.2.1.64
   H2O + NAD+ + 4-Hydroxybenzaldehyde -> 4-Hydroxybenzoate + 2 H+ + NADH  (cytosol)
   Genes: WP_090201800.1

Subsystem: Aromatic Compound degradation